Organism: Thalassarche chlororhynchos. Proteins placed by automatic annotation (unreviewed entries).

Sub-pathway: FAD from FMN
Step 1 of 1: FAD synthase (EC 2.7.7.2). Genes: Flad1 (THACHL_R04793, A0A7L3JCS7)
  FMN + ATP + H(+) = FAD + diphosphate [RHEA:17237]

Pathway: FAD biosynthesis (cofactor biosynthesis) in Thalassarche chlororhynchos.
